Phospholipid biosynthesis in Anseongella ginsenosidimutans Gsoil 524

Genome GCF_008033235.1 (Bacteroidota); 5 of 8 orthologous groups present.

- PlsC, 1-acyl-sn-glycerol-3-phosphate acyltransferase (COG0204; EC 2.3.1.51): FRZ59_RS03490 (WP_132127942.1, 243 aa), FRZ59_RS10670 (WP_132130223.1, 249 aa)
  a 1-acyl-sn-glycero-3-phosphate + an acyl-CoA = a 1,2-diacyl-sn-glycero-3-phosphate + CoA
- CdsA, CDP-diglyceride synthetase (COG0575; EC 2.7.7.41): FRZ59_RS03890 (WP_132128013.1, 272 aa)
  a 1,2-diacyl-sn-glycero-3-phosphate + CTP + H(+) = a CDP-1,2-diacyl-sn-glycerol + diphosphate
- Cls, Phosphatidylserine/phosphatidylglycerophosphate/cardiolipin synthase (COG1502; EC 2.7.8.8): FRZ59_RS03845 (WP_147698234.1, 125 aa), FRZ59_RS03850 (WP_147698235.1, 152 aa)
  a CDP-1,2-diacyl-sn-glycerol + L-serine = a 1,2-diacyl-sn-glycero-3-phospho-L-serine + CMP + H(+)
- Psd, Phosphatidylserine decarboxylase (COG0688; EC 4.1.1.65): FRZ59_RS03885 (WP_132128012.1, 218 aa)
  a 1,2-diacyl-sn-glycero-3-phospho-L-serine + H(+) = a 1,2-diacyl-sn-glycero-3-phosphoethanolamine + CO2
- PgpB, Membrane-associated phospholipid phosphatase (COG0671; EC 3.1.3.27): FRZ59_RS13130 (WP_132128899.1, 191 aa)
  a 1,2-diacyl-sn-glycero-3-phospho-(1'-sn-glycero-3'-phosphate) + H2O = a 1,2-diacyl-sn-glycero-3-phospho-(1'-sn-glycerol) + phosphate
Not found in this genome: PlsB (COG2937), PgsA (COG0558), PgpA (COG1267)
